L-phenylalanine degradation in Pandoraea faecigallinarum

Class: Amino-acid degradation. Proteins placed by automatic annotation (unreviewed entries).

Sub-pathway: acetoacetate and fumarate from L-phenylalanine
Step 1 of 6: phenylalanine 4-monooxygenase (EC 1.14.16.1). Genes: AB870_11385 (A0A0H3WQX7)
  (6R)-L-erythro-5,6,7,8-tetrahydrobiopterin + L-phenylalanine + O2 = (4aS,6R)-4a-hydroxy-L-erythro-5,6,7,8-tetrahydrobiopterin + L-tyrosine [RHEA:20273]
Step 4 of 6: homogentisate 1,2-dioxygenase (EC 1.13.11.5). Genes: hmgA (AB870_00525, A0A0H3WMK4)
  homogentisate + O2 = 4-maleylacetoacetate + H(+) [RHEA:15449]

Not placed at a step:
Other members. Genes: AB870_00520 (A0A0H3WQT9)
